7,8-dihydroneopterin triphosphate biosynthesis in Gimesia fumaroli

Class: Cofactor biosynthesis. Proteins placed by automatic annotation (unreviewed entries).

Sub-pathway: 7,8-dihydroneopterin triphosphate from GTP
Step 1 of 1: GTP cyclohydrolase I (EC 3.5.4.16). Genes: folE2 (Enr17x_45380, A0A518IHB3)
  GTP + H2O = 7,8-dihydroneopterin 3'-triphosphate + formate + H(+) [RHEA:17473]
